UDP-α-D-glucuronate biosynthesis (from myo-inositol)

Organism: Fragaria vesca subsp. Vesca
Source: Fvesca_vescaCyc enzyme list, placed on PMN pathways by enzyme name (computationally predicted pathway/genome database)

Identifier: PWY-4841
Synonyms: UDP-D-GlcA biosynthesis; UDP-D-glucuronic acid biosynthesis; inositol oxidation pathway
Pathway class: Cyclitol Degradation; UDP-sugar Biosynthesis
Linked pathways: UDP-α-D-glucuronate -> UDP-α-D-galacturonate biosynthesis I (from UDP-D-glucuronate) -> UDP-α-D-xylose biosynthesis
Evidence in the reference record: experimental
References: PMID 14976233, 15660207, 11554483, 5570433

Summary (from the reference record of this pathway):
General Background In plants, a large amount of the cell-wall biomass is derived from the precursor UDP-glucuronate (UDP-GlcA) through the complex interconversion of nucleotide sugars (for review see [PMID 15134748]). UDP-GlcA is converted to a number of other sugars including UDP-galacturonate, UDP-xylose and UDP-arabinose. UDP-GlcA is synthesized in plants via two independent routes. The more predominant route involves the direct oxidation of UDP-glucose by UDP-glucose dehydrogenase (see UDP-α-D-glucose + H2O + 2 NAD+ => UDP-α-D-glucuronate + 2 NADH + 3 H+). A second pathway (this pathway) however has been described in plants and relies on the oxygenation of myo-inositol. Free myo-inositol is synthesized from glucose-6-phosphate, phytate or acquired from exogenous sources. Key Notes on the Enzymes: Within the inositol oxygenase pathway, myo-inositol is converted into free GlcA by myo-inositol oxygenase (MIOX, EC 1.13.99.1). This enzyme is a key committing step in the pathway as it catalyzes the thermodynamically irreversible oxygenative cleavage of myo-inositol to GlcA. The second step of the pathway involves the conversion of GlcA into GlcA 1-phosphate. This reaction is catalyzed by a glucuronokinase in the presence of ATP and Mg2+. This catalytic activity has been reported in several plants (for example, Zea mays, Nicotiana tabacum, and Glycine max ). It was first characterized in more detail only in Phaseolus aureus and Lilium longifolium [PMID 192151, 13661996], but work on the latter enzyme eventually allowed for the identification of a full-length functional glucuronokinase in Arabidopsis thaliana [PMID 19951951]. The last step of the pathway is catalyzed by enzymes with UDP-glucuronate pyrophosphate activity. One enzyme partially purified from barley seedlings was shown to catalyze the conversion of GlcA 1-phosphate into UDP-GlcA [PMID 5570433]. The study of this enzyme suggested that the production of UDP-GlcA from myo-inositol might be the predominant route in young barley seedlings. A second enzyme isolated from pea sprouts was also shown to catalyze this reaction. Interestingly, this enzyme was able to convert a wide range of monosaccharides 1-phosphate to their activated UDP-sugar form. This enzyme was postulated to be involved in the formation of UDP-sugars at the end of salvage pathways in higher plants [PMID 15326166].

Steps:
1. dioxygen + myo-inositol => aldehydo-D-glucuronate + H+ + H2O (EC 1.13.99.1; MYO-INOSITOL-OXYGENASE-RXN)
   enzyme: myo-inositol oxygenase, encoded by FvH4_4g36370, FvH4_5g01690, FvH4_5g20650, FvH4_1g06630, FvH4_6g32720
2. D-glucopyranuronate + ATP => α-D-glucuronate 1-phosphate + ADP + H+ (EC 2.7.1.43; GLUCURONOKINASE-RXN)
   enzyme: glucuronokinase, encoded by FvH4_6g51800
3. H+ + α-D-glucuronate 1-phosphate + UTP <=> UDP-α-D-glucuronate + diphosphate (EC 2.7.7.44; 2.7.7.44-RXN)
   enzyme: glucuronate-1-phosphate uridylyltransferase, encoded by FvH4_2g28000

Genes (7): FvH4_4g36370, FvH4_5g01690, FvH4_5g20650, FvH4_1g06630, FvH4_6g32720, FvH4_6g51800, FvH4_2g28000
